Pathway: Starch and sucrose metabolism - Drosophila melanogaster (fruit fly)
KEGG pathway dme00500
Organism: Drosophila melanogaster (fruit fly) (Eukaryotes > Animals > Insects > Diptera)
Projected from a reference pathway through KEGG orthologs, so not all of it need apply to this organism.
Class: Metabolism > Carbohydrate metabolism

Glycogen biosynthesis, glucose-1P => glycogen/starch (module M00854, complete in this genome)
Step 1: D-Glucose 1-phosphate => UDP-glucose. UTP + D-Glucose 1-phosphate <=> Diphosphate + UDP-glucose (R00289, EC 2.7.7.9). Catalysed by UTP--glucose-1-phosphate uridylyltransferase: UGP (Dmel_CG4347).
Step 2: UDP-glucose => Amylose. UDP-glucose + Amylose <=> UDP + Amylose (R00292, EC 2.4.1.11). Catalysed by glycogen synthase: Glys (Dmel_CG6904); glycogenin: Gyg (Dmel_CG44244).
Step 3: From the substrate of step 1: D-Glucose 1-phosphate => ADP-glucose. Reaction R00948. No gene is listed for this step.
Step 4: ADP-glucose => Amylose. Reaction R02421. No gene is listed for this step.
Step 5: Amylose <=> Starch (R02110, EC 2.4.1.18). Catalysed by 1,4-alpha-glucan branching enzyme: AGBE (Dmel_CG33138).

Glycogen degradation, glycogen => glucose-6P (module M00855, complete in this genome)
Step 1: Starch => D-Glucose 1-phosphate. Starch + Orthophosphate <=> Amylose + D-Glucose 1-phosphate (R02111, EC 2.4.1.1). Catalysed by glycogen phosphorylase: Glyp (Dmel_CG7254); glycogen debranching enzyme: CG9485 (Dmel_CG9485).
Step 2: D-Glucose 1-phosphate <=> D-Glucose 6-phosphate (R08639, EC 5.4.2.2). Catalysed by phosphoglucomutase: Pgm1 (Dmel_CG5165), Pgm2a (Dmel_CG8073).

Further reactions
D-Glucose => D-Glucose 6-phosphate. ATP + D-Glucose <=> ADP + D-Glucose 6-phosphate (R00299, EC 2.7.1.1). Catalysed by hexokinase: Hex-A (Dmel_CG3001), Hex-t2 (Dmel_CG32849), Hex-t1 (Dmel_CG33102), Hex-C (Dmel_CG8094).
D-Glucose 6-phosphate => D-Glucose. D-Glucose 6-phosphate + H2O <=> D-Glucose + Orthophosphate (R00303, EC 3.1.3.9). Catalysed by glucose-6-phosphatase: G6P (Dmel_CG15400).
alpha,alpha-Trehalose => D-Glucose. alpha,alpha-Trehalose + H2O <=> 2 D-Glucose (R00010, EC 3.2.1.28). Catalysed by alpha,alpha-trehalase: Treh (Dmel_CG9364).
D-Glucose 6-phosphate <=> D-Fructose 6-phosphate (R00771, EC 5.3.1.9). Catalysed by glucose-6-phosphate isomerase: Pgi (Dmel_CG8251).
UDP-glucose + D-Glucose 6-phosphate => alpha,alpha'-Trehalose 6-phosphate. UDP-glucose + alpha-D-Glucose 6-phosphate <=> UDP + alpha,alpha'-Trehalose 6-phosphate (R02737, EC 2.4.1.15). Catalysed by trehalose 6-phosphate synthase/phosphatase: Tps1 (Dmel_CG4104).
alpha,alpha'-Trehalose 6-phosphate => alpha,alpha-Trehalose. alpha,alpha'-Trehalose 6-phosphate + H2O <=> alpha,alpha-Trehalose + Orthophosphate (R02778, EC 3.1.3.12). Catalysed by trehalose 6-phosphate phosphatase: CG5171 (Dmel_CG5171), CG5177 (Dmel_CG5177); trehalose 6-phosphate synthase/phosphatase: Tps1.
Starch <=> Dextrin + Maltose (R02112, EC 3.2.1.1). Catalysed by alpha-amylase: Amy-d (Dmel_CG17876), Amy-p (Dmel_CG18730), Amyrel (Dmel_CG8221).
Maltose => D-Glucose. Maltose + H2O <=> 2 D-Glucose (R00028, EC 3.2.1.20). Catalysed by alpha-glucosidase: Mal-A7 (Dmel_CG11669), Mal-B1 (Dmel_CG14934), Mal-B2 (Dmel_CG14935), CG7685 (Dmel_CG7685), Mal-A8 (Dmel_CG8690), Mal-A4 (Dmel_CG8693), Mal-A2 (Dmel_CG8694), Mal-A3 (Dmel_CG8695), Mal-A1 (Dmel_CG8696).
Maltodextrin => Maltose. Maltodextrin + H2O <=> Maltose (R11262, EC 3.2.1.1). Catalysed by alpha-amylase: Amy-d, Amy-p, Amyrel.
Sucrose => D-Glucose + D-Fructose. Sucrose + H2O <=> D-Fructose + D-Glucose (R00801, EC 3.2.1.20). Catalysed by alpha-glucosidase: Mal-A7, Mal-B1, Mal-B2, CG7685, Mal-A8, Mal-A4, Mal-A2, Mal-A3, Mal-A1.
D-Fructose => D-Fructose 6-phosphate. ATP + D-Fructose <=> ADP + D-Fructose 6-phosphate (R00760, EC 2.7.1.1). Catalysed by hexokinase: Hex-A, Hex-t2, Hex-t1, Hex-C.

Other genes on the map
Pgm2b (Dmel_CG10202): phosphoglucomutase 2b [K15779; EC 5.4.2.2, 5.4.2.7]

Modules complete in this genome
Glycogen degradation, glycogen => glucose-6P (M00855)
Glycogen biosynthesis, glucose-1P => glycogen/starch (M00854)
